Organism: Moesziomyces aphidis. Proteins placed by automatic annotation (unreviewed entries).

Member: lycopene beta-cyclase (EC 5.5.1.19); 15-cis-phytoene synthase (EC 2.5.1.32). Genes: PaG_06144 (W3VEA5)
  gamma-carotene = all-trans-beta-carotene [RHEA:32239]
  all-trans-lycopene = gamma-carotene [RHEA:32219]
  2 (2E,6E,10E)-geranylgeranyl diphosphate = 15-cis-phytoene + 2 diphosphate [RHEA:34475]

Pathway: beta-carotene biosynthesis (carotenoid biosynthesis) in Moesziomyces aphidis.
